Organism: Quiscalus mexicanus. Proteins placed by automatic annotation (unreviewed entries).

Other members. Genes: Cyp7a1 (QUIMEX_R12280, A0A7L2FM78)

Pathway: bile acid biosynthesis (lipid metabolism) in Quiscalus mexicanus.
